Cell cycle organisation > germline development > gamete fusion
Zea mays, MapMan bin assignment (PLAZA 5.0)

Identifier: 13.7.2
Parent bin: Cell cycle organisation > germline development
Child terms with annotated genes: Cell cycle organisation > germline development > gamete fusion > gamete membrane fusogen (HAP2) (1); Cell cycle organisation > germline development > gamete fusion > gamete fusion factor (DMP8-9) (1); Cell cycle organisation > germline development > gamete fusion > gamete adhesion factor (GEX2) (1); Cell cycle organisation > germline development > gamete fusion > gamete interaction factor (EC1) (2)

Cell cycle organisation > germline development > gamete fusion > gamete membrane fusogen (HAP2) (1):
LOC100274016

Cell cycle organisation > germline development > gamete fusion > gamete fusion factor (DMP8-9) (1):
LOC100277972

Cell cycle organisation > germline development > gamete fusion > gamete adhesion factor (GEX2) (1):
- LOC103647443 (protein GAMETE EXPRESSED 2)

Cell cycle organisation > germline development > gamete fusion > gamete interaction factor (EC1) (2):
- Zm00001eb139260
- LOC103639259 (egg cell-secreted protein 1.3)
